Propanoate metabolism - Otolemur garnettii (small-eared galago)
KEGG pathway oga00640
Organism: Otolemur garnettii (small-eared galago) (Eukaryotes > Animals > Mammals > Primates)
The steps and any description are KEGG's general ones. This genome's genes are matched to them by orthology.
Class: Metabolism > Carbohydrate metabolism

[Propanoyl-CoA metabolism, propanoyl-CoA => succinyl-CoA (module M00741, complete in this genome)]
1) Propanoyl-CoA => (S)-Methylmalonyl-CoA. ATP + Propanoyl-CoA + HCO3- <=> ADP + Orthophosphate + (S)-Methylmalonyl-CoA (R01859, EC 6.4.1.3). Catalysed by propionyl-CoA carboxylase alpha subunit: PCCA (100962256); propionyl-CoA carboxylase beta subunit: PCCB (100962050).
2) (S)-Methylmalonyl-CoA <=> (R)-Methylmalonyl-CoA. (R)-Methylmalonyl-CoA <=> (S)-Methylmalonyl-CoA (R02765, EC 5.1.99.1). Catalysed by methylmalonyl-CoA/ethylmalonyl-CoA epimerase: MCEE (100949302).
3) (R)-Methylmalonyl-CoA <=> Succinyl-CoA (R00833, EC 5.4.99.2). Catalysed by methylmalonyl-CoA mutase: MMUT (100947640).

[Malonate semialdehyde pathway, propanoyl-CoA => acetyl-CoA (module M00013, partly present)]
1) Propanoyl-CoA <=> Propenoyl-CoA. Electron-transferring flavoprotein + Propanoyl-CoA <=> Reduced electron-transferring flavoprotein + Propenoyl-CoA (R04432, EC 1.3.8.1). Catalysed by butyryl-CoA dehydrogenase: ACADS (100963935). Alternatively: Propanoyl-CoA + Oxygen <=> Propenoyl-CoA + Hydrogen peroxide (R12356, EC 1.3.3.6). Catalysed by acyl-CoA oxidase: ACOX1 (100943743), ACOX3 (100951813).
2) Propenoyl-CoA <=> 3-Hydroxypropionyl-CoA. 3-Hydroxypropionyl-CoA <=> Propenoyl-CoA + H2O (R03045, EC 4.2.1.17). Catalysed by enoyl-CoA hydratase: ECHS1 (100966373); enoyl-CoA hydratase / 3-hydroxyacyl-CoA dehydrogenase / 3,2-trans-enoyl-CoA isomerase: EHHADH (100965096); enoyl-CoA hydratase / long-chain 3-hydroxyacyl-CoA dehydrogenase: HADHA (100956476), 100959271.
3) 3-Hydroxypropionyl-CoA => 3-Hydroxypropanoate. 3-Hydroxypropanoate + CoA <=> 3-Hydroxypropionyl-CoA + H2O (R03158, EC 3.1.2.4). Catalysed by 3-hydroxyisobutyryl-CoA hydrolase: 100962737.
4) 3-Hydroxypropanoate <=> 3-Oxopropanoate. Reaction R01608. No gene is listed for this step.
5) 3-Oxopropanoate => Acetyl-CoA. 3-Oxopropanoate + CoA + NAD+ <=> Acetyl-CoA + CO2 + NADH + H+ (R00705, EC 1.2.1.18, 1.2.1.27). Catalysed by malonate-semialdehyde dehydrogenase (acetylating) / methylmalonate-semialdehyde dehydrogenase: ALDH6A1 (100947965). Alternatively: 3-Oxopropanoate + CoA + NADP+ <=> Acetyl-CoA + CO2 + NADPH + H+ (R00706, EC 1.2.1.18). Catalysed by malonate-semialdehyde dehydrogenase (acetylating) / methylmalonate-semialdehyde dehydrogenase: ALDH6A1.

[Further reactions]
Propanoyl-CoA <=> Propionyladenylate. Propionyladenylate + CoA <=> AMP + Propanoyl-CoA (R00926, EC 6.2.1.1, 6.2.1.17). Catalysed by acetyl-CoA synthetase: ACSS1 (100950054), ACSS2 (100959530); propionyl-CoA synthetase: ACSS3 (100949079).
Propionyladenylate <=> Propanoate. ATP + Propanoate <=> Diphosphate + Propionyladenylate (R01354, EC 6.2.1.1, 6.2.1.17). Catalysed by acetyl-CoA synthetase: ACSS1, ACSS2; propionyl-CoA synthetase: ACSS3.
Thiamin diphosphate + 2-Oxobutanoate => 2-(alpha-Hydroxypropyl)thiamine diphosphate. 2-Oxobutanoate + Thiamin diphosphate <=> 2-(alpha-Hydroxypropyl)thiamine diphosphate + CO2 (R10996, EC 1.2.4.4). Catalysed by 2-oxoisovalerate dehydrogenase E1 component subunit alpha: BCKDHA (100948382); 2-oxoisovalerate dehydrogenase E1 component subunit beta: BCKDHB (100951376).
2-(alpha-Hydroxypropyl)thiamine diphosphate + Enzyme N6-(lipoyl)lysine <=> Enzyme N6-(S-propyldihydrolipoyl)lysine + Thiamin diphosphate (R10997, EC 1.2.4.4). Catalysed by 2-oxoisovalerate dehydrogenase E1 component subunit alpha: BCKDHA; 2-oxoisovalerate dehydrogenase E1 component subunit beta: BCKDHB.
Enzyme N6-(S-propyldihydrolipoyl)lysine => Enzyme N6-(dihydrolipoyl)lysine + Propanoyl-CoA. Propanoyl-CoA + Enzyme N6-(dihydrolipoyl)lysine <=> CoA + Enzyme N6-(S-propyldihydrolipoyl)lysine (R10998, EC 2.3.1.168). Catalysed by 2-oxoisovalerate dehydrogenase E2 component (dihydrolipoyl transacylase): DBT (100962014).
Enzyme N6-(dihydrolipoyl)lysine => Enzyme N6-(lipoyl)lysine. Enzyme N6-(dihydrolipoyl)lysine + NAD+ <=> Enzyme N6-(lipoyl)lysine + NADH + H+ (R07618, EC 1.8.1.4). Catalysed by dihydrolipoyl dehydrogenase: DLD (100947397).
beta-Alanine <=> 3-Oxopropanoate. beta-Alanine + 2-Oxoglutarate <=> 3-Oxopropanoate + L-Glutamate (R00908, EC 2.6.1.19). Catalysed by 4-aminobutyrate aminotransferase / (S)-3-amino-2-methylpropionate transaminase: ABAT (100945542).
Acetyl-CoA => Malonyl-CoA. ATP + Acetyl-CoA + HCO3- <=> ADP + Orthophosphate + Malonyl-CoA (R00742, EC 6.4.1.2). Catalysed by acetyl-CoA carboxylase / biotin carboxylase 2: ACACB (100959432); acetyl-CoA carboxylase / biotin carboxylase 1: ACACA (100951894).
Malonyl-CoA => Acetyl-CoA. Malonyl-CoA <=> Acetyl-CoA + CO2 (R00233, EC 4.1.1.9). Catalysed by malonyl-CoA decarboxylase: MLYCD (100947044).
(S)-Methylmalonyl-CoA => Propanoyl-CoA. (S)-Methylmalonyl-CoA <=> Propanoyl-CoA + CO2 (R00923, EC 4.1.1.-). Catalysed by ethylmalonyl-CoA/methylmalonyl-CoA decarboxylase: ECHDC1 (100949061).
(S)-Methylmalonate semialdehyde => Propanoyl-CoA. (S)-Methylmalonate semialdehyde + CoA + NAD+ <=> Propanoyl-CoA + CO2 + NADH + H+ (R00935, EC 1.2.1.27). Catalysed by malonate-semialdehyde dehydrogenase (acetylating) / methylmalonate-semialdehyde dehydrogenase: ALDH6A1.
Succinate <=> Succinyl-CoA. GTP + Succinate + CoA <=> GDP + Orthophosphate + Succinyl-CoA (R00432, EC 6.2.1.4). Catalysed by succinyl-CoA synthetase alpha subunit: SUCLG1 (100956108); succinyl-CoA synthetase beta subunit: SUCLG2 (100949532), SUCLA2 (100950012).
2-Hydroxybutanoic acid <=> 2-Oxobutanoate. 2-Hydroxybutanoic acid + NAD+ <=> 2-Oxobutanoate + NADH + H+ (R01000, EC 1.1.1.27). Catalysed by L-lactate dehydrogenase: LDHAL6A (100943378), 100944465, 100944549, 100945924, LDHB (100949461), LDHAL6B (100949699).

[Modules complete in this genome]
Propanoyl-CoA metabolism, propanoyl-CoA => succinyl-CoA (M00741)
